Lipid metabolism > lipid degradation
Cardamine hirsuta, MapMan bin assignment (PLAZA 5.0)

Identifier: 5.7
Parent bin: Lipid metabolism
Child terms with annotated genes: Lipid metabolism > lipid degradation > triacylglycerol lipase activities (20); Lipid metabolism > lipid degradation > phospholipase activities (44); Lipid metabolism > lipid degradation > fatty acid degradation (37); Lipid metabolism > lipid degradation > glycerol metabolism (6); Lipid metabolism > lipid degradation > sphingolipid degradation (11)

Lipid metabolism > lipid degradation > triacylglycerol lipase activities (20):
- CARHR134270
- CARHR134250
- CARHR070910
- CARHR199150
- CARHR105620
- CARHR181160
- CARHR011280
- CARHR134260
- CARHR036280
- CARHR032640
- CARHR036330
- CARHR165210
- CARHR280600
- CARHR197180
- CARHR089430
- CARHR054090
- CARHR165200
- CARHR143030
- CARHR167320
- CARHR209240

Lipid metabolism > lipid degradation > phospholipase activities (44):
CARHR001940, CARHR005320, CARHR005790, CARHR006500, CARHR006950, CARHR029760, CARHR041610, CARHR042700, CARHR044800, CARHR050470, CARHR057610, CARHR077530, CARHR077540, CARHR077550, CARHR080080, CARHR090840, CARHR092040, CARHR103430, CARHR103900, CARHR110140, CARHR110150, CARHR119030, CARHR124020, CARHR124690, CARHR125320,
CARHR133980, CARHR137110, CARHR140020, CARHR157400, CARHR164930, CARHR171990, CARHR172860, CARHR179990, CARHR188090, CARHR223440, CARHR225400, CARHR237300, CARHR237700, CARHR244160, CARHR245450, CARHR245460, CARHR254450, CARHR287040, CARHR291740

Lipid metabolism > lipid degradation > fatty acid degradation (37):
- CARHR004100
- CARHR005870
- CARHR057230
- CARHR060960
- CARHR066750
- CARHR069700
- CARHR075550
- CARHR080470
- CARHR081430
- CARHR081470
- CARHR087330
- CARHR092190
- CARHR097670
- CARHR103300
- CARHR103330
- CARHR114060
- CARHR127130
- CARHR137870
- CARHR161470
- CARHR169120
- CARHR169130
- CARHR169140
- CARHR180490
- CARHR182840
- CARHR186130
- CARHR203730
- CARHR209400
- CARHR217770
- CARHR220110
- CARHR220640
- CARHR220650
- CARHR234580
- CARHR236740
- CARHR259050
- CARHR268290
- CARHR279020
- CARHR286260

Lipid metabolism > lipid degradation > glycerol metabolism (6):
CARHR074790 CARHR082400 CARHR084850 CARHR136670 CARHR233300 CARHR271230

Lipid metabolism > lipid degradation > sphingolipid degradation (11):
- CARHR007090
- CARHR027410
- CARHR033110
- CARHR100020
- CARHR132570
- CARHR228200
- CARHR228210
- CARHR229240
- CARHR258820
- CARHR261060
- CARHR285210
